Organism: Penicillium steckii. Proteins placed by automatic annotation (unreviewed entries).

Sub-pathway: CO(2) and NH(3) from urea (urease route)
Step 1 of 1: urease (EC 3.5.1.5). Genes: PENSTE_c012G00845 (A0A1V6T551), PENSTE_c007G06867 (A0A1V6TEJ6)
  urea + 2 H2O + H(+) = hydrogencarbonate + 2 NH4(+) [RHEA:20557]

Pathway: urea degradation (nitrogen metabolism) in Penicillium steckii.
